EMBL GEMs Wenzhouxiangella marina KCTC 42284: Lysine metabolism
Organism: Wenzhouxiangella marina KCTC 42284
16 reactions and 7 genes.
The model file names no subsystems; reactions are grouped by the subsystem or pathway that their identifiers have in BiGG, VMH, KEGG or MetaCyc, so a group may be only a fragment of its pathway.

- L-Lysine + O2 → CO2 + H+ + H2O + 5-Aminopentanamide in the cytosol. Lysine oxygenase (EC 1.13.12.2), no gene assigned.
- H2O + 5-Aminopentanamide → 5-Aminopentanoate + Ammonia in the cytosol. APENTAMAH (EC 3.5.1.30), encoded by WP_049725724.1.
- 2-Oxoglutarate + 5-Aminopentanoate ⇌ L-Glutamate + 5-Oxopentanoate in the cytosol. 5-aminopentanoate:2-oxoglutarate aminotransferase (EC 2.6.1.48), no gene assigned.
- L-Glutamate + 2 Oxoadipate ⇌ 2-Oxoglutarate + L 2 Aminoadipate in the cytosol. 2 aminoadipate transaminase (EC 2.6.1.39), no gene assigned.
- 2-Oxoglutarate + D-Lysine ⇌ D-Glutamate + 6-Amino-2-oxohexanoate in the cytosol. D Lysine2 oxoglutarate aminotransferase, no gene assigned.
- 6-Amino-2-oxohexanoate ⇌ H2O + Delta1-Piperideine-2-carboxylate in the cytosol. PPD2CSPp spontaneous cyclization reaction, no gene assigned.
- H+ + Nicotinamide adenine dinucleotide phosphate - reduced + Delta1-Piperideine-2-carboxylate → Nicotinamide adenine dinucleotide phosphate + L-Pipecolate in the cytosol. L PipecolateNADP 2 oxidoreductase (EC 1.5.1.21), no gene assigned.
- O2 + L-Pipecolate → H+ + Hydrogen peroxide + 2,3,4,5-Tetrahydropyridine-2-carboxylate in the cytosol. L Pipecolateoxygen 1 6 oxidoreductase (EC 1.5.3.7), no gene assigned.
- H+ + H2O + 2,3,4,5-Tetrahydropyridine-2-carboxylate ⇌ L 2 Aminoadipate 6 semialdehyde in the cytosol. AAPSAS (EC 1.2.1.31, 1.4.1.18), no gene assigned.
- H2O + Nicotinamide adenine dinucleotide + L 2 Aminoadipate 6 semialdehyde → 2 H+ + Nicotinamide adenine dinucleotide - reduced + L 2 Aminoadipate in the cytosol. L-aminoadipate-semialdehyde dehydrogenase (NADH) (EC 1.2.1.31), encoded by WP_049726007.1.
- H2O + Nicotinamide adenine dinucleotide + 5-Oxopentanoate → 2 H+ + Nicotinamide adenine dinucleotide - reduced + Glutarate in the cytosol. Glutarate-semialdehyde:NAD+ oxidoreductase (EC 1.2.1.20), encoded by WP_049726605.1.
- ATP + Coenzyme A + Glutarate → ADP + Phosphate + Glutaryl-CoA in the cytosol. Glutaryl-CoA synthetase (EC 6.2.1.6), encoded by WP_049725905.1.
- Flavin adenine dinucleotide oxidized + H+ + Glutaryl-CoA → Crotonoyl-CoA + CO2 + Flavin adenine dinucleotide reduced in the cytosol. Glutaryl-CoA dehydrogenase (citosol) (EC 1.3.99.7), encoded by WP_049725331.1.
- L-Lysine ⇌ D-Lysine in the cytosol. Lysine racemase (EC 5.1.1.9), no gene assigned.
- H+ + 2 Oxoadipate + Lipoamide → CO2 + S-Glutaryldihydrolipoamide in the cytosol. 2 Oxoadipatelipoamde 2 oxidoreductase decarboxylating and acceptor succinylating (EC 1.2.4.2), encoded by WP_049725504.1.
- Coenzyme A + S-Glutaryldihydrolipoamide → Dihydrolipoamide + Glutaryl-CoA in the cytosol. Glutaryl CoAdihydrolipoamide S succinyltransferase (EC 2.3.1.61), encoded by WP_049725505.1.